L-valine biosynthesis in Streptomyces violaceus subsp. violarus

Class: Amino-acid biosynthesis. Proteins placed by automatic annotation (unreviewed entries).

Sub-pathway: L-valine from pyruvate
Step 1 of 4: acetolactate synthase (EC 2.2.1.6). Genes: FHS41_007162 (A0A7W5F5I2), FHS41_007163 (A0A7W5F5L4)
  2 pyruvate + H(+) = (2S)-2-acetolactate + CO2 [RHEA:25249]
Step 2 of 4: ketol-acid reductoisomerase (NADP(+)) (EC 1.1.1.86); ketol-acid reductoisomerase [NAD(P)(+)] (EC 1.1.1.383). Genes: ilvC (FHS41_007161, A0A7W5F586)
  (2R)-2,3-dihydroxy-3-methylbutanoate + NADP(+) = (2S)-2-acetolactate + NADPH + H(+) [RHEA:22068]
  (2R,3R)-2,3-dihydroxy-3-methylpentanoate + NADP(+) = (S)-2-ethyl-2-hydroxy-3-oxobutanoate + NADPH + H(+) [RHEA:13493]
Step 3 of 4: dihydroxy-acid dehydratase (EC 4.2.1.9). Genes: ilvD (FHS41_004900, A0A7W5F3F5)
  (2R,3R)-2,3-dihydroxy-3-methylpentanoate = (S)-3-methyl-2-oxopentanoate + H2O [RHEA:27694]
  (2R)-2,3-dihydroxy-3-methylbutanoate = 3-methyl-2-oxobutanoate + H2O [RHEA:24809]
Step 4 of 4: branched-chain-amino-acid transaminase (EC 2.6.1.42). Genes: FHS41_007144 (A0A7W5F589)
  L-isoleucine + 2-oxoglutarate = (S)-3-methyl-2-oxopentanoate + L-glutamate [RHEA:24801]
  L-leucine + 2-oxoglutarate = 4-methyl-2-oxopentanoate + L-glutamate [RHEA:18321]
  L-valine + 2-oxoglutarate = 3-methyl-2-oxobutanoate + L-glutamate [RHEA:24813]
